Pathway: Folate biosynthesis - Paracoccus jeotgali
KEGG pathway paru00790
Organism: Paracoccus jeotgali (Prokaryotes > Bacteria > Alphaproteobacteria > Paracoccus)
Derived from the reference map by orthology, which does not show that the pathway is active here.
Class: Metabolism > Metabolism of cofactors and vitamins

Molybdenum cofactor biosynthesis, GTP => molybdenum cofactor (module M00880, complete in this genome)
Step 1: GTP => (8S)-3',8-Cyclo-7,8-dihydroguanosine 5'-triphosphate. GTP + S-Adenosyl-L-methionine + Reduced acceptor <=> (8S)-3',8-Cyclo-7,8-dihydroguanosine 5'-triphosphate + 5'-Deoxyadenosine + L-Methionine + Acceptor (R09394, EC 4.1.99.22). Catalysed by GTP 3',8-cyclase: CYR75_09530.
Step 2: (8S)-3',8-Cyclo-7,8-dihydroguanosine 5'-triphosphate => Precursor Z. (8S)-3',8-Cyclo-7,8-dihydroguanosine 5'-triphosphate + H2O <=> Precursor Z + Diphosphate (R11372, EC 4.6.1.17). Catalysed by cyclic pyranopterin monophosphate synthase: moaC (CYR75_07150).
Step 3: Precursor Z => Molybdopterin. Precursor Z + 2 Thiocarboxy-[sulfur-carrier protein] <=> Molybdopterin + 2 Sulfur-carrier protein (R09395, EC 2.8.1.12). Catalysed by molybdopterin synthase catalytic subunit: CYR75_01475.
Step 4: Molybdopterin => Adenylated molybdopterin. ATP + Molybdopterin <=> Diphosphate + Adenylated molybdopterin (R09726, EC 2.7.7.75). Catalysed by molybdopterin adenylyltransferase: CYR75_11405.
Step 5: Adenylated molybdopterin => Molybdoenzyme molybdenum cofactor. Adenylated molybdopterin + Molybdate <=> Molybdoenzyme molybdenum cofactor + AMP + H2O (R09735, EC 2.10.1.1). Catalysed by molybdopterin molybdotransferase: CYR75_07155.

Tetrahydrofolate biosynthesis, GTP => THF (module M00126, partly present)
Step 1: GTP => Formamidopyrimidine nucleoside triphosphate. GTP + H2O <=> Formamidopyrimidine nucleoside triphosphate (R00428, EC 3.5.4.16). Catalysed by GTP cyclohydrolase IB: CYR75_01970.
Step 2: Formamidopyrimidine nucleoside triphosphate => 2,5-Diaminopyrimidine nucleoside triphosphate. Formamidopyrimidine nucleoside triphosphate + H2O <=> 2,5-Diaminopyrimidine nucleoside triphosphate + Formate (R05046, EC 3.5.4.16). Catalysed by GTP cyclohydrolase IB: CYR75_01970.
Step 3: 2,5-Diaminopyrimidine nucleoside triphosphate <=> 2,5-Diamino-6-(5'-triphosphoryl-3',4'-trihydroxy-2'-oxopentyl)-amino-4-oxopyrimidine (R05048, EC 3.5.4.16). Catalysed by GTP cyclohydrolase IB: CYR75_01970.
Step 4: 2,5-Diamino-6-(5'-triphosphoryl-3',4'-trihydroxy-2'-oxopentyl)-amino-4-oxopyrimidine => 7,8-Dihydroneopterin 3'-triphosphate. 7,8-Dihydroneopterin 3'-triphosphate + H2O <=> 2,5-Diamino-6-(5'-triphosphoryl-3',4'-trihydroxy-2'-oxopentyl)-amino-4-oxopyrimidine (R04639, EC 3.5.4.16). Catalysed by GTP cyclohydrolase IB: CYR75_01970.
Step 5: 7,8-Dihydroneopterin 3'-triphosphate => Dihydroneopterin phosphate. Reaction R04638. No gene is listed for this step.
Step 6: Dihydroneopterin phosphate => 7,8-Dihydroneopterin. Reaction R04621. No gene is listed for this step.
Step 7: 7,8-Dihydroneopterin => 6-(Hydroxymethyl)-7,8-dihydropterin. 7,8-Dihydroneopterin <=> Glycolaldehyde + 6-(Hydroxymethyl)-7,8-dihydropterin (R03504, EC 4.1.2.25). Catalysed by 7,8-dihydroneopterin aldolase/epimerase/oxygenase: CYR75_02745.
Step 8: 6-(Hydroxymethyl)-7,8-dihydropterin => 6-Hydroxymethyl-7,8-dihydropterin diphosphate. ATP + 6-(Hydroxymethyl)-7,8-dihydropterin <=> AMP + 6-Hydroxymethyl-7,8-dihydropterin diphosphate (R03503, EC 2.7.6.3). Catalysed by 2-amino-4-hydroxy-6-hydroxymethyldihydropteridine diphosphokinase: folK (CYR75_08815).
Step 9: From the product of step 7: 6-(Hydroxymethyl)-7,8-dihydropterin => Dihydropteroate. 6-(Hydroxymethyl)-7,8-dihydropterin + 4-Aminobenzoate <=> Dihydropteroate + H2O (R03066, EC 2.5.1.15). Catalysed by dihydropteroate synthase: folP (CYR75_02750).
Step 10: From the product of step 8: 6-Hydroxymethyl-7,8-dihydropterin diphosphate => Dihydropteroate. 6-Hydroxymethyl-7,8-dihydropterin diphosphate + 4-Aminobenzoate <=> Diphosphate + Dihydropteroate (R03067, EC 2.5.1.15). Catalysed by dihydropteroate synthase: folP.
Step 11: Dihydropteroate => Dihydrofolate. ATP + Dihydropteroate + L-Glutamate <=> ADP + Orthophosphate + Dihydrofolate (R02237, EC 6.3.2.12, 6.3.2.17). Catalysed by dihydrofolate synthase / folylpolyglutamate synthase: CYR75_08585.
Step 12: Dihydrofolate <=> Tetrahydrofolate. Tetrahydrofolate + NAD+ <=> Dihydrofolate + NADH + H+ (R00936, EC 1.5.1.3). Catalysed by dihydrofolate reductase: CYR75_02655. Alternatively: Tetrahydrofolate + NADP+ <=> Dihydrofolate + NADPH + H+ (R00939, EC 1.5.1.3). Catalysed by dihydrofolate reductase: CYR75_02655.

Further reactions
  GTP => 2,5-Diamino-6-(5-phospho-D-ribosylamino)pyrimidin-4(3H)-one. GTP + 4 H2O <=> Formate + 2,5-Diamino-6-(5-phospho-D-ribosylamino)pyrimidin-4(3H)-one + 2 Orthophosphate (R00425, EC 3.5.4.25). Catalysed by GTP cyclohydrolase II: ribA (CYR75_12285); 3,4-dihydroxy 2-butanone 4-phosphate synthase / GTP cyclohydrolase II: ribB (CYR75_05405).
  7,8-Dihydroneopterin => 7,8-Dihydroxanthopterin. 7,8-Dihydroneopterin + Oxygen <=> 7,8-Dihydroxanthopterin + Formate + Glycolaldehyde (R11037, EC 1.13.11.81). Catalysed by 7,8-dihydroneopterin aldolase/epimerase/oxygenase: CYR75_02745.
  7,8-Dihydroneopterin <=> 7,8-Dihydromonapterin (R11073, EC 5.1.99.8). Catalysed by 7,8-dihydroneopterin aldolase/epimerase/oxygenase: CYR75_02745.
  Dihydrofolate <=> Folate. Dihydrofolate + NAD+ <=> Folate + NADH + H+ (R02235, EC 1.5.1.3). Catalysed by dihydrofolate reductase: CYR75_02655.
  Folate => Tetrahydrofolate. Tetrahydrofolate + 2 NAD+ <=> Folate + 2 NADH + 2 H+ (R00937, EC 1.5.1.3). Catalysed by dihydrofolate reductase: CYR75_02655.
  Tetrahydrofolate <=> THF-L-glutamate. ATP + Tetrahydrofolate + L-Glutamate <=> ADP + Orthophosphate + THF-L-glutamate (R00942, EC 6.3.2.17). Catalysed by dihydrofolate synthase / folylpolyglutamate synthase: CYR75_08585.
  Folate => Tetrahydrofolate. Tetrahydrofolate + 2 NADP+ <=> Folate + 2 NADPH + 2 H+ (R00940, EC 1.5.1.3). Catalysed by dihydrofolate reductase: CYR75_02655.
  Dihydrofolate <=> Folate. Dihydrofolate + NADP+ <=> Folate + NADPH + H+ (R02236, EC 1.5.1.3). Catalysed by dihydrofolate reductase: CYR75_02655.
  4a-Hydroxytetrahydrobiopterin => Dihydrobiopterin. 4a-Hydroxytetrahydrobiopterin <=> Dihydrobiopterin + H2O (R04734, EC 4.2.1.96). Catalysed by 4a-hydroxytetrahydrobiopterin dehydratase: CYR75_00585.
  7,8-Dihydrobiopterin => Tetrahydrobiopterin. Tetrahydrobiopterin + NADP+ <=> 7,8-Dihydrobiopterin + NADPH + H+ (R11765, EC 1.5.1.3). Catalysed by dihydrofolate reductase: CYR75_02655.
  Molybdoenzyme molybdenum cofactor => Guanylyl molybdenum cofactor. Molybdoenzyme molybdenum cofactor + GTP <=> Guanylyl molybdenum cofactor + Diphosphate (R11581, EC 2.7.7.77). Catalysed by molybdenum cofactor guanylyltransferase: CYR75_05715.
  Molybdoenzyme molybdenum cofactor => Cytidylyl molybdenum cofactor. Molybdoenzyme molybdenum cofactor + CTP <=> Cytidylyl molybdenum cofactor + Diphosphate (R11582, EC 2.7.7.76). Catalysed by molybdenum cofactor cytidylyltransferase: CYR75_12820.
  THF-polyglutamate <=> THF-polyglutamate. ATP + THF-polyglutamate(n) + L-Glutamate <=> ADP + Orthophosphate + THF-polyglutamate(n+1) (R04241, EC 6.3.2.17). Catalysed by dihydrofolate synthase / folylpolyglutamate synthase: CYR75_08585.

Modules complete in this genome
  Molybdenum cofactor biosynthesis, GTP => molybdenum cofactor (M00880)
